One subsystem of EMBL GEMs Algoriella xinjiangensis XJ109, a genome-scale metabolic model of Algoriella xinjiangensis XJ109: 10 reactions and 6 genes.
The model file names no subsystems; reactions are grouped by the subsystem or pathway that their identifiers have in BiGG, VMH, KEGG or MetaCyc, so a group may be only a fragment of its pathway.

1. Imidazole glycerol 3 phosphate synthase, EC 2.4.2.-, 4.1.3.-, 4.3.2.
   L-Glutamine + 5-[(5-phospho-1-deoxyribulos-1-ylamino)methylideneamino]-1-(5-phosphoribosyl)imidazole-4-carboxamide → 5-Amino-1-(5-Phospho-D-ribosyl)imidazole-4-carboxamide + D-erythro-1-(Imidazol-4-yl)glycerol 3-phosphate + L-Glutamate + 2 H+  (cytosol)
   Genes: WP_092906739.1

2. Imidazolonepropionase, EC 3.5.2, 3.5.2.7
   H2O + 4-Imidazolone-5-propanoate → N-Formimidoyl-L-glutamate  (cytosol)
   Genes: WP_092906277.1

3. Methylmalonate semialdehyde dehydrogenase  acylating
   Coenzyme A + Nicotinamide adenine dinucleotide + S Methylmalonate semialdehyde → CO2 + Nicotinamide adenine dinucleotide - reduced + Propanoyl-CoA  (cytosol)

4. Phosphoribosyl AMP cyclohydrolase, EC 3.5.4.19
   H+ + H2O + 1-(5-Phosphoribosyl)-AMP → 1-(5-Phosphoribosyl)-5-[(5-phosphoribosylamino)methylideneamino]imidazole-4-carboxamide  (cytosol)
   Genes: WP_092908982.1

5. 5 deoxyribos 5 ylhomocysteinase, EC 4.4.1.21
   H2O + S-Ribosyl-L-homocysteine → L-Homocysteine + D-Ribose  (cytosol)

6. Tryptophanase  L cysteine, EC 4.4.1.1, 4.4.1.28, 4.4.1.8
   L-Cysteine + H2O → H+ + Hydrogen sulfide + Ammonium + Pyruvate  (cytosol)
   Genes: WP_092906552.1

7. L methionine R oxide reductase  trdrd
   Reduced thioredoxin + L methionine R oxide → H2O + L-Methionine + Oxidized thioredoxin  (cytosol)
   Genes: WP_092908953.1

8. L methionine R oxide  H2O2
   Hydrogen peroxide + L-Methionine → H2O + L methionine R oxide  (cytosol)
   Genes: WP_092908953.1

9. L methionine S oxide reductase  H2O2
   Hydrogen peroxide + L-Methionine → H2O + L Methionine S oxide  (cytosol)
   Genes: WP_092908599.1

10. L methionine S oxide reductase  trdrd, EC 1.8.4.13, 1.8.4.14
   Reduced thioredoxin + L Methionine S oxide → H2O + L-Methionine + Oxidized thioredoxin  (cytosol)
   Genes: WP_092908599.1

Genes: WP_092906739.1, WP_092906277.1, WP_092908953.1, WP_092908599.1, WP_092908982.1, WP_092906552.1

Subsystem: Amino acids and related molecules